Organism: Trochodendron aralioides
Source: MapMan bin assignment (PLAZA 5.0)

Receptor complex (23):
TAR627G0489, TAR381G0723, TAR381G0791, TAR376G0610, TAR629G1106, TAR628G1672, TAR636G1850, TAR633G1949, TAR625G0343, TAR628G1228, TAR623G0141, TAR369G0239, TAR376G0656, TAR375G0685, TAR636G3002, TAR629G1138, TAR625G0241, TAR625G0720, TAR381G0048, TAR625G1455, TAR623G1690, TAR381G0399, TAR371G0701

Protein phosphatase (5):
TAR365G1229 TAR623G0623 TAR633G0797 TAR636G1133 TAR636G2308

Protein kinase (4):
TAR486G0002, TAR624G0090, TAR627G0472, TAR629G1496

Transcription factor (6):
TAR376G0944, TAR381G0621, TAR521G0004, TAR624G0919, TAR627G0206, TAR628G0677

Scaffold protein (4):
TAR626G0826, TAR623G0015, TAR627G1099, TAR624G0292

MapMan bin: Phytohormone action > brassinosteroid > perception and signal transduction
Identifier: 11.3.2
Parent bin: Phytohormone action > brassinosteroid
Child terms with annotated genes: Phytohormone action > brassinosteroid > perception and signal transduction > receptor complex (23); Phytohormone action > brassinosteroid > perception and signal transduction > protein phosphatase (BSU/BSL) (5); Phytohormone action > brassinosteroid > perception and signal transduction > protein kinase (BIN2) (4); Phytohormone action > brassinosteroid > perception and signal transduction > transcription factor (BES/BZR) (6); Phytohormone action > brassinosteroid > perception and signal transduction > scaffold protein (TTL) (4)
